Short day regulated expression of florigens

Organism: Citrullus lanatus
Source: Plant Reactome R-CLA-8934108; GO: inflorescence development (GO:0010229)

Inferred computationally, by protein orthology, from the curated rice pathway; names of forms and residue numbers follow that pathway's proteins.

Part of: Inflorescence development

Steps, following the curated links (steps without a link are placed after those that make their inputs):

Step 1: Expression of Hd1 under short day photoperiod
Outputs: Homologues of Hd1
Location: nucleoplasm
Where:
  Homologues of Hd1 = any of Cla022831, Cla022378, Cla010793, Cla018797
Leads to: step 2

Step 2: Expression of Ghd8 under short day photoperiod
Outputs: Homologues of Ghd8
Location: nucleoplasm
Activators (+): Homologues of Hd1
Where:
  Homologues of Ghd8 = any of Cla020078, Cla017846

Step 3: Expression of Hd3a under short day photoperiod
Outputs: Cla009504
Location: nucleoplasm
Activators (+): Hd1:HAL3
Inhibited by: Homologues of Hd1 | Ehd1:RR1 heterodimer
Where:
  Hd1:HAL3 = complex of Homologues of HAL3, Homologues of Hd1
  Homologues of HAL3 = any of Cla002583, Cla019257
  Ehd1:RR1 heterodimer = complex of Homologues of Phosphorylated Ehd1 at Asp-63, Ghost homologue of Phosphorylated RR1 at Asp-63
  Homologues of Phosphorylated Ehd1 at Asp-63 = any of phospho-Cla018821, phospho-Cla018819, phospho-Cla006991, phospho-Cla016148
  phospho-Cla018821: with phosphorylated residue
  phospho-Cla018819: with phosphorylated residue
  phospho-Cla006991: with phosphorylated residue
  phospho-Cla016148: with phosphorylated residue

Step 4: Expression of MADS51 under short day photoperiod
Outputs: Homologues of MADS51
Location: nucleoplasm
Where:
  Homologues of MADS51 = any of Cla022037, Cla023075, Cla011501

Step 5: Expression of Ehd1 under short day photoperiod
Outputs: Homologues of Ehd1
Location: nucleoplasm
Activators (+): Homologues of Ghd8 | Homologues of MADS51 | Homologues of Ehd3 | Homologues of Ehd2
Where:
  Homologues of Ehd1 = any of Cla018821, Cla018819, Cla006991, Cla016148
  Homologues of Ehd3 = any of Cla011992, Cla011993
  Homologues of Ehd2 = any of Cla014683, Cla014139, Cla018432

Step 6: Phosphorylation of Ehd1
Homologues of Ehd1 + ATP -> Homologues of Phosphorylated Ehd1 at Asp-63 + ADP
Location: nucleoplasm

Step 7: Homodimerization of phosphorylated Ehd1
2 Homologues of Phosphorylated Ehd1 at Asp-63 -> Ehd1 homodimer
Location: nucleoplasm
Where:
  Ehd1 homodimer = complex of 2 Homologues of Phosphorylated Ehd1 at Asp-63

Step 8: Expression of RFT1 under short day photoperiod
Outputs: Cla009504
Location: nucleoplasm
Activators (+): Ehd1 homodimer

Participating genes (21): Cla002583, Cla006991, Cla009504, Cla010793, Cla011501, Cla011992, Cla011993, Cla014139, Cla014683, Cla016148, Cla017846, Cla018432, Cla018797, Cla018819, Cla018821, Cla019257, Cla020078, Cla022037, Cla022378, Cla022831, Cla023075